Organism: Exophiala xenobiotica. Proteins placed by automatic annotation (unreviewed entries).

Sub-pathway: (4-hydroxyphenyl)pyruvate from prephenate (NADP(+) route)
Step 1 of 1: prephenate dehydrogenase (NADP(+)) (EC 1.3.1.13). Genes: PV05_05664 (A0A0D2EQQ0)
  prephenate + NADP(+) = 3-(4-hydroxyphenyl)pyruvate + CO2 + NADPH [RHEA:21640]

Pathway: L-tyrosine biosynthesis (amino-acid biosynthesis) in Exophiala xenobiotica.
